Pathway: Toluene degradation - Pseudomonas silesiensis
KEGG pathway psil00623
Organism: Pseudomonas silesiensis (Prokaryotes > Bacteria > other Gammaproteobacteria > Pseudomonas)
Genes are placed on KEGG's reference pathway by orthology. The organism may not use every step.
Class: Metabolism > Xenobiotics biodegradation and metabolism

Reactions
  4-Cresol => 4-Hydroxybenzaldehyde. 4-Cresol + 4 Oxidized azurin + H2O <=> 4-Hydroxybenzaldehyde + 4 Reduced azurin + 4 H+ (R02675, EC 1.17.9.1). Catalysed by 4-cresol dehydrogenase (hydroxylating) flavoprotein subunit: PMA3_18570; 4-cresol dehydrogenase (hydroxylating) cytochrome subunit: PMA3_18560.
  4-Hydroxybenzaldehyde => 4-Hydroxybenzoate. 4-Hydroxybenzaldehyde + NADP+ + H2O <=> 4-Hydroxybenzoate + NADPH + H+ (R01294, EC 1.2.1.96). Catalysed by 4-hydroxybenzaldehyde dehydrogenase (NADP+): PMA3_18555.
  4-Methylcatechol => 3-Methyl-cis,cis-hexadienedioate. 4-Methylcatechol + Oxygen <=> 3-Methyl-cis,cis-hexadienedioate (R05299, EC 1.13.11.1). Catalysed by catechol 1,2-dioxygenase: PMA3_10960.
  3-Methyl-cis,cis-hexadienedioate => 4-Methylmuconolactone. 4-Methylmuconolactone <=> 3-Methyl-cis,cis-hexadienedioate (R05300, EC 5.5.1.1). Catalysed by muconate cycloisomerase: PMA3_10950.
  3-Methyl-cis,cis-hexadienedioate <=> 3-Methylmuconolactone (R09229, EC 5.5.1.1). Catalysed by muconate cycloisomerase: PMA3_10950.
  3-Chloro-2-methyldienelactone => 3-Chloro-2-methylmaleylacetate. 3-Chloro-2-methyldienelactone + H2O <=> 3-Chloro-2-methylmaleylacetate (R09220, EC 3.1.1.45). Catalysed by carboxymethylenebutenolidase: PMA3_16675, PMA3_12880.
  2-Chloro-5-methyl-cis-dienelactone => 2-Chloro-5-methylmaleylacetate. 2-Chloro-5-methyl-cis-dienelactone + H2O <=> 2-Chloro-5-methylmaleylacetate (R09222, EC 3.1.1.45). Catalysed by carboxymethylenebutenolidase: PMA3_16675, PMA3_12880.
  2,4-Dimethylphenol => 4-Hydroxy-3-methylbenzaldehyde. 2,4-Dimethylphenol + 4 Oxidized azurin + H2O <=> 4-Hydroxy-3-methylbenzaldehyde + 4 Reduced azurin + 4 H+ (R11194, EC 1.17.9.1). Catalysed by 4-cresol dehydrogenase (hydroxylating) flavoprotein subunit: PMA3_18570; 4-cresol dehydrogenase (hydroxylating) cytochrome subunit: PMA3_18560.
  4-Hydroxy-3-methylbenzaldehyde => 4-Hydroxy-3-methylbenzoate. 4-Hydroxy-3-methylbenzaldehyde + NADP+ + H2O <=> 4-Hydroxy-3-methylbenzoate + NADPH + H+ (R11195, EC 1.2.1.96). Catalysed by 4-hydroxybenzaldehyde dehydrogenase (NADP+): PMA3_18555.
